Pathway: Butanoate metabolism - Nocardia farcinica IFM 10152
KEGG pathway nfa00650
Organism: Nocardia farcinica IFM 10152 (Prokaryotes > Bacteria > Actinomycetota > Nocardia)
Projected from a reference pathway through KEGG orthologs, so not all of it need apply to this organism.
Class: Metabolism > Carbohydrate metabolism

[Ketone body biosynthesis, acetyl-CoA => acetoacetate/3-hydroxybutyrate/acetone (module M00088, partly present)]
1) Acetyl-CoA <=> Acetoacetyl-CoA. 2 Acetyl-CoA <=> CoA + Acetoacetyl-CoA (R00238, EC 2.3.1.9). Catalysed by acetyl-CoA C-acetyltransferase: fadA4 (NFA_10750), fadA (NFA_2850), fadA6 (NFA_34130), fadA10 (NFA_48350), NFA_5210, NFA_54450, fadA11 (NFA_54600).
2) Acetoacetyl-CoA + Acetyl-CoA => (S)-3-Hydroxy-3-methylglutaryl-CoA. (S)-3-Hydroxy-3-methylglutaryl-CoA + CoA <=> Acetyl-CoA + H2O + Acetoacetyl-CoA (R01978, EC 2.3.3.10). Catalysed by hydroxymethylglutaryl-CoA synthase: NFA_22120.
3) (S)-3-Hydroxy-3-methylglutaryl-CoA => Acetoacetate + Acetyl-CoA. (S)-3-Hydroxy-3-methylglutaryl-CoA <=> Acetyl-CoA + Acetoacetate (R01360, EC 4.1.3.4). Catalysed by hydroxymethylglutaryl-CoA lyase: NFA_46700.
4) Acetoacetate <=> (R)-3-Hydroxybutanoate. (R)-3-Hydroxybutanoate + NAD+ <=> Acetoacetate + NADH + H+ (R01361, EC 1.1.1.30). Catalysed by 3-hydroxybutyrate dehydrogenase: NFA_28660.
5) From the product of step 3: Acetoacetate => Acetone. Reaction R01366. No gene is listed for this step.

[GABA (gamma-Aminobutyrate) shunt (module M00027, partly present)]
1) L-Glutamate => 4-Aminobutanoate. L-Glutamate <=> 4-Aminobutanoate + CO2 (R00261, EC 4.1.1.15). Catalysed by glutamate decarboxylase: NFA_35400.
2) 4-Aminobutanoate <=> Succinate semialdehyde. Reaction R01648 or R10178. No gene is listed for this step.
3) Succinate semialdehyde => Succinate. Succinate semialdehyde + NAD+ + H2O <=> Succinate + NADH + H+ (R00713, EC 1.2.1.16). Catalysed by succinate-semialdehyde dehydrogenase / glutarate-semialdehyde dehydrogenase: NFA_26820, gabD (NFA_27730), NFA_34350, NFA_46640, NFA_49970, NFA_7250. Alternatively: Succinate semialdehyde + NADP+ + H2O <=> Succinate + NADPH + H+ (R00714, EC 1.2.1.16, 1.2.1.79). Catalysed by succinate-semialdehyde dehydrogenase / glutarate-semialdehyde dehydrogenase: NFA_26820, gabD, NFA_34350, NFA_46640, NFA_49970, NFA_7250.

[Further reactions]
* Acetoacetate => Acetoacetyl-CoA. ATP + Acetoacetate + CoA <=> AMP + Diphosphate + Acetoacetyl-CoA (R01357, EC 6.2.1.16). Catalysed by acetoacetyl-CoA synthetase: NFA_28650, NFA_50420.
* Succinate <=> Fumarate. Quinone + Succinate <=> Hydroquinone + Fumarate (R02164, EC 1.3.5.1). Catalysed by succinate dehydrogenase flavoprotein subunit: NFA_56020, sdhA (NFA_9470); succinate dehydrogenase iron-sulfur subunit: NFA_56030, sdhB (NFA_9460); succinate dehydrogenase cytochrome b subunit: sdhC (NFA_9490); succinate dehydrogenase membrane anchor subunit: sdhD (NFA_9480).
* Pyruvate => (S)-2-Acetolactate. (S)-2-Acetolactate + CO2 <=> 2 Pyruvate (R00226, EC 2.2.1.6). Catalysed by acetolactate synthase I/II/III large subunit: ilvB2 (NFA_30060), ilvB (NFA_42320), ilvB3 (NFA_50590), ilvB4 (NFA_55170); acetolactate synthase I/III small subunit: ilvN (NFA_42310).
* (R)-Acetoin <=> (R,R)-Butane-2,3-diol. (R,R)-Butane-2,3-diol + NAD+ <=> (R)-Acetoin + NADH + H+ (R02946, EC 1.1.1.4). Catalysed by (R,R)-butanediol dehydrogenase / meso-butanediol dehydrogenase / diacetyl reductase: NFA_30750; meso-butanediol dehydrogenase / (S,S)-butanediol dehydrogenase / diacetyl reductase: NFA_30760.
* Diacetyl => (R)-Acetoin. (R)-Acetoin + NAD+ <=> Diacetyl + NADH + H+ (R02855, EC 1.1.1.303). Catalysed by (R,R)-butanediol dehydrogenase / meso-butanediol dehydrogenase / diacetyl reductase: NFA_30750; meso-butanediol dehydrogenase / (S,S)-butanediol dehydrogenase / diacetyl reductase: NFA_30760.
* Diacetyl => (S)-Acetoin. Diacetyl + NADH + H+ <=> (S)-Acetoin + NAD+ (R09078, EC 1.1.1.304). Catalysed by meso-butanediol dehydrogenase / (S,S)-butanediol dehydrogenase / diacetyl reductase: NFA_30760.
* (S)-Acetoin <=> (S,S)-Butane-2,3-diol. (S,S)-Butane-2,3-diol + NAD+ <=> (S)-Acetoin + NADH + H+ (R03707, EC 1.1.1.76). Catalysed by meso-butanediol dehydrogenase / (S,S)-butanediol dehydrogenase / diacetyl reductase: NFA_30760.
* Pyruvate => Acetyl-CoA. 2 Reduced ferredoxin + Acetyl-CoA + CO2 + 2 H+ <=> 2 Oxidized ferredoxin + Pyruvate + CoA (R01196, EC 1.2.7.11). Catalysed by 2-oxoglutarate/2-oxoacid ferredoxin oxidoreductase subunit alpha: NFA_36600; 2-oxoglutarate/2-oxoacid ferredoxin oxidoreductase subunit beta: NFA_36610.
* Butanal => Butanoyl-CoA. Butanal + CoA + NAD+ <=> Butanoyl-CoA + NADH + H+ (R01172, EC 1.2.1.10). Catalysed by acetaldehyde dehydrogenase: NFA_30500, NFA_33190, NFA_4660.
* Crotonoyl-CoA <=> (S)-3-Hydroxybutanoyl-CoA. (S)-3-Hydroxybutanoyl-CoA <=> Crotonoyl-CoA + H2O (R03026, EC 4.2.1.17). Catalysed by enoyl-CoA hydratase: echA8 (NFA_10410), echA17 (NFA_33800), echA18 (NFA_42890); 3-hydroxyacyl-CoA dehydrogenase / enoyl-CoA hydratase / 3-hydroxybutyryl-CoA epimerase: fadB (NFA_2860).
* (S)-3-Hydroxybutanoyl-CoA <=> Acetoacetyl-CoA. (S)-3-Hydroxybutanoyl-CoA + NAD+ <=> Acetoacetyl-CoA + NADH + H+ (R01975, EC 1.1.1.35). Catalysed by 3-hydroxyacyl-CoA dehydrogenase / enoyl-CoA hydratase / 3-hydroxybutyryl-CoA epimerase: fadB.
* (S)-3-Hydroxybutanoyl-CoA <=> Acetoacetyl-CoA. (S)-3-Hydroxybutanoyl-CoA + NADP+ <=> Acetoacetyl-CoA + NADPH + H+ (R01976, EC 1.1.1.157). Catalysed by 3-hydroxybutyryl-CoA dehydrogenase: fadB2 (NFA_20450), fadB3 (NFA_21590), fadB4 (NFA_38400), fadB5 (NFA_52290).
* (S)-3-Hydroxybutanoyl-CoA <=> (R)-3-Hydroxybutanoyl-CoA (R03276, EC 5.1.2.3). Catalysed by 3-hydroxyacyl-CoA dehydrogenase / enoyl-CoA hydratase / 3-hydroxybutyryl-CoA epimerase: fadB.
* (R)-3-Hydroxybutanoyl-CoA <=> Crotonoyl-CoA. (R)-3-Hydroxybutanoyl-CoA <=> Crotonoyl-CoA + H2O (R03027, EC 4.2.1.55). Catalysed by 3-hydroxybutyryl-CoA dehydratase: NFA_24060.
* (R)-3-Hydroxybutanoyl-CoA <=> Poly-beta-hydroxybutyrate. n (R)-3-Hydroxybutanoyl-CoA <=> Poly-beta-hydroxybutyrate + n CoA (R04254, EC 2.3.1.304). Catalysed by poly[(R)-3-hydroxyalkanoate] polymerase subunit PhaC: NFA_45720.
* Maleic acid <=> Fumarate (R01087, EC 5.2.1.1). Catalysed by maleate isomerase: NFA_21930.
* 2-Hydroxyglutarate <=> 2-Hydroxyglutaryl-CoA. Acetyl-CoA + 2-Hydroxyglutarate <=> Acetate + 2-Hydroxyglutaryl-CoA (R04000, EC 2.8.3.12). Catalysed by glutaconate CoA-transferase, subunit A: NFA_35190; glutaconate CoA-transferase, subunit B: NFA_35180.
* meso-2,3-Butanediol <=> (S)-Acetoin. meso-2,3-Butanediol + NAD+ <=> (S)-Acetoin + NADH + H+ (R10504, EC 1.1.1.-). Catalysed by (R,R)-butanediol dehydrogenase / meso-butanediol dehydrogenase / diacetyl reductase: NFA_30750.
* meso-2,3-Butanediol <=> (R)-Acetoin. meso-2,3-Butanediol + NAD+ <=> (R)-Acetoin + NADH + H+ (R10505, EC 1.1.1.-). Catalysed by meso-butanediol dehydrogenase / (S,S)-butanediol dehydrogenase / diacetyl reductase: NFA_30760.
